GMP biosynthesis via salvage pathway in Jannaschia seosinensis

Class: Purine metabolism. Proteins placed by automatic annotation (unreviewed entries).

Sub-pathway: GMP from guanine
Step 1 of 1: hypoxanthine phosphoribosyltransferase (EC 2.4.2.8); xanthine phosphoribosyltransferase (EC 2.4.2.22). Genes: gpt (JSE7799_03791, A0A0M7BG39)
  IMP + diphosphate = hypoxanthine + 5-phospho-alpha-D-ribose 1-diphosphate [RHEA:17973]
  GMP + diphosphate = guanine + 5-phospho-alpha-D-ribose 1-diphosphate [RHEA:25424]
  XMP + diphosphate = xanthine + 5-phospho-alpha-D-ribose 1-diphosphate [RHEA:10800]
